Gut microbiome atlas model msp_0590: Terpenoid backbone biosynthesis
Organism: unclassified Parabacteroides (metagenomic species pangenome msp_0590)
13 reactions.
The model file names no subsystems; reactions are grouped by the subsystem or pathway that their identifiers have in BiGG, VMH, KEGG or MetaCyc, so a group may be only a fragment of its pathway.

1. (R)-Mevalonate:NAD+ oxidoreductase (CoA-acetylating), EC 1.1.1.88
   2 NAD + CoA + Mevalonic acid <=> 2 NADH + 2 H+ + HMG-CoA  (cytosol)

2. ATP:(R)-5-phosphomevalonate phosphotransferase, EC 2.7.4.2
   ATP + 5-phosphomevalonate <=> ADP + 5-diphosphomevalonate  (cytosol)

3. ATP:(R)-5-diphosphomevalonate carboxy-lyase (dehydrating), EC 4.1.1.33
   ATP + 5-diphosphomevalonate => ADP + Phosphate + CO2 + Isopentenyldiphosphate  (cytosol)

4. Isopentenyl-diphosphate delta3-delta2-isomerase, EC 5.3.3.2
   Isopentenyldiphosphate <=> DMAPP  (cytosol)

5. Dimethylallyl-diphosphate:isopentenyl-diphosphate, EC 2.5.1.1, 2.5.1.10, 2.5.1.29
   Isopentenyldiphosphate + DMAPP => PPi + Geranyldiphosphate  (cytosol)

6. Geranyl-diphosphate:isopentenyl-diphosphate geranyltrans-transferase, EC 2.5.1.1, 2.5.1.10, 2.5.1.29
   Isopentenyldiphosphate + Geranyldiphosphate => PPi + Farnesyldiphosphate  (cytosol)

7. trans,trans-Farnesyl-diphosphate:isopentenyl-diphosphate, EC 2.5.1.29
   Isopentenyldiphosphate + Farnesyldiphosphate => PPi + Geranylgeranyl diphosphate  (cytosol)

8. decaprenyl synthase, EC 2.5.1.91
   7 Isopentenyldiphosphate + Farnesyldiphosphate => 7 PPi + all trans Decaprenyl diphosphate  (cytosol)

9. di-trans,poly-cis-Decaprenyl-diphosphate:isopentenyl-diphosphate, EC 2.5.1.31
   7 Isopentenyldiphosphate + trans,trans,cis-Geranylgeranyl diphosphate => 7 PPi + Bactoprenyl diphosphate  (cytosol)

10. CTP: 2-C-Methyl-D-erythritol 4-phosphate cytidylyltransferase, EC 2.7.7.60
   CTP + 2-C-methyl-D-erythritol4-phosphate <=> PPi + 4--cytidine5-diphospho-2-C-methyl-D-erythritol  (cytosol)

11. ATP: 4-(Cytidine 5'-diphospho)-2-C-methyl-D-erythritol, EC 2.7.1.148
   ATP + 4--cytidine5-diphospho-2-C-methyl-D-erythritol <=> ADP + 2-phospho-4--cytidine5-diphospho-2-C-methyl-D-erythritol  (cytosol)

12. 2-Phospho-4-(cytidine 5'-diphospho)-2-C-methyl-D-erythritol, EC 4.6.1.12
   CMP + 2-C-methyl-D-erythritol2-4-cyclodiphosphate => 2-phospho-4--cytidine5-diphospho-2-C-methyl-D-erythritol  (cytosol)

13. (E)-4-hydroxy-3-methylbut-2-en-1-yl-diphosphate:oxidized ferredoxinoxidoreductase (hydrating), EC 1.17.7.1
   2-C-methyl-D-erythritol2-4-cyclodiphosphate + 2 Reducedferredoxin <=> H2O + 1-Hydroxy-2-methyl-2-butenyl 4-diphosphate + 2 Oxidizedferredoxin  (cytosol)